Organism: Pontibacillus chungwhensis HN14, genome GCF_030166655.1 (Bacilli); 2 of 4 orthologous groups of one pathway present.

- SerA, Phosphoglycerate dehydrogenase (COG0111; EC 1.1.1.95): QNI29_RS03135 (WP_231419364.1, 316 aa), QNI29_RS12310 (WP_231416806.1, 527 aa), QNI29_RS17430 (WP_231418965.1, 316 aa)
- GlyA, Glycine/serine hydroxymethyltransferase (COG0112; EC 2.1.2.1): QNI29_RS19470 (WP_231417737.1, 411 aa)
Not found in this genome: SerC (COG1932), SerB (COG0560)

Pathway or system: Serine biosynthesis.
